Folate Metabolism in Microbacterium mangrovi MUSC 115
Subsystem of EMBL GEMs Microbacterium mangrovi MUSC 115, a genome-scale metabolic model of Microbacterium mangrovi MUSC 115. It holds 14 reactions and 14 genes.
The model file names no subsystems; reactions are grouped by the subsystem or pathway that their identifiers have in BiGG, VMH, KEGG or MetaCyc, so a group may be only a fragment of its pathway.

1. Folate reductase (FOLR2), EC 1.5.1.3
   NADPH + Folate → 7,8-Dihydrofolate + NADP+  (cytosol)
   Genes: WP_039401825.1

2. Glycolaldehyde dehydrogenase (GCALDD), EC 1.2.1.21
   Glycolaldehyde + H2O + NAD+ → Glycolate + 2 H+ + NADH  (cytosol)
   Genes: WP_039394762.1 or WP_039398853.1

3. 2-amino-4-hydroxy-6-hydroxymethyldihydropteridine diphosphokinase (HPPK)
   ATP + 2 Amino 4 hydroxy 6 hydroxymethyl 7 8 dihydropteridine → AMP + H+ + 2 Amino 4 hydroxy 6 hydroxymethyl 7 8 dihydropteridine diphosphate  (cytosol)
   Genes: WP_039400915.1

4. Dihydropteroate synthase (FOLD3), EC 2.5.1.15
   4-Aminobenzoate + 2 Amino 4 hydroxy 6 hydroxymethyl 7 8 dihydropteridine diphosphate → Dihydropteroate + Diphosphate  (cytosol)
   Genes: WP_039400915.1 or WP_052226468.1 or WP_082008299.1

5. Aminomethyltransferase (FOMETRi), EC 2.1.2.10
   5-Formyltetrahydrofolate + H+ → H2O + 5,10-Methenyltetrahydrofolate  (cytosol)
   Genes: WP_039396945.1

6. Methenyltetrahydrofolate cyclohydrolase (MTHFC), EC 3.5.4.9
   H2O + 5,10-Methenyltetrahydrofolate ⇌ 10-Formyltetrahydrofolate + H+  (cytosol)
   Genes: WP_039394729.1 or WP_039400041.1

7. Formyltetrahydrofolate deformylase (FTHFD), EC 3.5.1.10
   10-Formyltetrahydrofolate + H2O → Formate + H+ + 5,6,7,8-Tetrahydrofolate  (cytosol)
   Genes: WP_039403759.1

8. Formate-tetrahydrofolate ligase (FTHFLi), EC 6.3.4.3
   ATP + Formate + 5,6,7,8-Tetrahydrofolate → 10-Formyltetrahydrofolate + ADP + Phosphate  (cytosol)
   Genes: WP_039400041.1

9. Glycine Cleavage System (GLYCL), EC 2.1.2.10
   Glycine + NAD+ + 5,6,7,8-Tetrahydrofolate → CO2 + 5,10-Methylenetetrahydrofolate + NADH + Ammonium  (cytosol)
   Genes: WP_039396943.1

10. Methylenetetrahydrofolate dehydrogenase (NADP) (MTHFD), EC 1.5.1.5
   5,10-Methylenetetrahydrofolate + NADP+ ⇌ 5,10-Methenyltetrahydrofolate + NADPH  (cytosol)
   Genes: WP_039394729.1

11. Tetrahydrofolate aminomethyltransferase (THFAT), EC 2.1.2.10
   H2O + 5,10-Methenyltetrahydrofolate → 5-Formyltetrahydrofolate + H+  (cytosol)

12. 5 formethyltetrahydrofolate cyclo ligase (FTHFCL), EC 6.3.3.2
   5-Formyltetrahydrofolate + ATP → ADP + 5,10-Methenyltetrahydrofolate + Phosphate  (cytosol)
   Genes: WP_039397240.1

13. Methylenetetrahydrofolate dehydrogenase  NAD (MTHFD2i), EC 1.5.1.15
   5,10-Methylenetetrahydrofolate + NAD+ → 5,10-Methenyltetrahydrofolate + NADH  (cytosol)
   Genes: WP_039394729.1 or WP_039397670.1

14. 5 10 methylenetetrahydrofolatereductase  NADPH (MTHFR3), EC 1.5.1.20
   2 H+ + 5,10-Methylenetetrahydrofolate + NADPH → 5-Methyltetrahydrofolate + NADP+  (cytosol)
   Genes: WP_039401784.1